Organism: Ammonifex thiophilus. Proteins placed by automatic annotation (unreviewed entries).

Sub-pathway: L-valine from pyruvate
Step 1 of 4: acetolactate synthase (EC 2.2.1.6). Genes: DXX99_02910 (A0A3D8P4Y2), ilvB (DXX99_02915, A0A3D8P6Q8)
  2 pyruvate + H(+) = (2S)-2-acetolactate + CO2 [RHEA:25249]
Step 2 of 4: ketol-acid reductoisomerase (NADP(+)) (EC 1.1.1.86); ketol-acid reductoisomerase [NAD(P)(+)] (EC 1.1.1.383). Genes: ilvC (DXX99_02905, A0A3D8P772)
  (2R)-2,3-dihydroxy-3-methylbutanoate + NADP(+) = (2S)-2-acetolactate + NADPH + H(+) [RHEA:22068]
  (2R,3R)-2,3-dihydroxy-3-methylpentanoate + NADP(+) = (S)-2-ethyl-2-hydroxy-3-oxobutanoate + NADPH + H(+) [RHEA:13493]
Step 3 of 4: dihydroxy-acid dehydratase (EC 4.2.1.9). Genes: ilvD (DXX99_02920, A0A3D8P6U1)
  (2R,3R)-2,3-dihydroxy-3-methylpentanoate = (S)-3-methyl-2-oxopentanoate + H2O [RHEA:27694]
  (2R)-2,3-dihydroxy-3-methylbutanoate = 3-methyl-2-oxobutanoate + H2O [RHEA:24809]
Step 4 of 4: branched-chain-amino-acid transaminase (EC 2.6.1.42). Genes: ilvE (DXX99_02925, A0A3D8P7I4)
  L-valine + 2-oxoglutarate = 3-methyl-2-oxobutanoate + L-glutamate [RHEA:24813]
  L-isoleucine + 2-oxoglutarate = (S)-3-methyl-2-oxopentanoate + L-glutamate [RHEA:24801]
  L-leucine + 2-oxoglutarate = 4-methyl-2-oxopentanoate + L-glutamate [RHEA:18321]

Pathway: L-valine biosynthesis (amino-acid biosynthesis) in Ammonifex thiophilus.
